IGHV3-66
Organism: Homo sapiens
Evidence: text mining, prediction, high-throughput screens or automatic expansion of pathway diagrams; not curated as such by hand
Identifier: A0A0C4DH42
Protein name: Immunoglobulin heavy variable 3-66

Text-mined or predicted regulation:
1. Transcription factors without a cited paper, each regulates transcription of IGHV3-66: CTCF, ETS1, TFAP2C [PAZAR, DoRothEA confidence D]

Intercellular roles and location: cell surface, ecm, extracellular, plasma membrane, secreted